Lipopolysaccharide biosynthesis - Prosthecochloris sp. GSB1
KEGG pathway pros00540
Organism: Prosthecochloris sp. GSB1 (Prokaryotes > Bacteria > Chlorobiota > Prosthecochloris)
Derived from the reference map by orthology, which does not show that the pathway is active here.
Class: Metabolism > Glycan biosynthesis and metabolism

KDO2-lipid A biosynthesis, Raetz pathway, LpxL-LpxM type (module M00060, partly present):
1) UDP-N-acetyl-alpha-D-glucosamine => UDP-3-O-(3-hydroxytetradecanoyl)-N-acetylglucosamine. (3R)-3-Hydroxytetradecanoyl-[acyl-carrier protein] + UDP-N-acetyl-alpha-D-glucosamine <=> Acyl-carrier protein + UDP-3-O-(3-hydroxytetradecanoyl)-N-acetylglucosamine (R04567, EC 2.3.1.129). Catalysed by UDP-N-acetylglucosamine acyltransferase: CHL67_10615.
2) UDP-3-O-(3-hydroxytetradecanoyl)-N-acetylglucosamine => UDP-3-O-(3-hydroxytetradecanoyl)-D-glucosamine. UDP-3-O-(3-hydroxytetradecanoyl)-N-acetylglucosamine + H2O <=> UDP-3-O-(3-hydroxytetradecanoyl)-D-glucosamine + Acetate (R04587, EC 3.5.1.108). Catalysed by UDP-3-O-[3-hydroxymyristoyl] N-acetylglucosamine deacetylase / 3-hydroxyacyl-[acyl-carrier-protein] dehydratase: CHL67_09185.
3) UDP-3-O-(3-hydroxytetradecanoyl)-D-glucosamine => UDP-2,3-bis(3-hydroxytetradecanoyl)glucosamine. UDP-3-O-(3-hydroxytetradecanoyl)-D-glucosamine + (3R)-3-Hydroxytetradecanoyl-[acyl-carrier protein] <=> UDP-2,3-bis(3-hydroxytetradecanoyl)glucosamine + Acyl-carrier protein (R04550, EC 2.3.1.191). Catalysed by UDP-3-O-[3-hydroxymyristoyl] glucosamine N-acyltransferase: lpxD (CHL67_03960).
4) UDP-2,3-bis(3-hydroxytetradecanoyl)glucosamine => Lipid X. UDP-2,3-bis(3-hydroxytetradecanoyl)glucosamine + H2O <=> UMP + Lipid X (R04549, EC 3.6.1.54). Catalysed by UDP-2,3-diacylglucosamine hydrolase: CHL67_10525.
5) UDP-2,3-bis(3-hydroxytetradecanoyl)glucosamine + Lipid X => Lipid A disaccharide. UDP-2,3-bis(3-hydroxytetradecanoyl)glucosamine + Lipid X <=> UDP + Lipid A disaccharide (R04606, EC 2.4.1.182). Catalysed by lipid-A-disaccharide synthase: CHL67_02300.
6) Lipid A disaccharide => 2,3,2'3'-Tetrakis(3-hydroxytetradecanoyl)-D-glucosaminyl-1,6-beta-D-glucosamine 1,4'-bisphosphate. ATP + Lipid A disaccharide <=> ADP + 2,3,2'3'-Tetrakis(3-hydroxytetradecanoyl)-D-glucosaminyl-1,6-beta-D-glucosamine 1,4'-bisphosphate (R04657, EC 2.7.1.130). Catalysed by tetraacyldisaccharide 4'-kinase: lpxK (CHL67_09260).
7) 2,3,2'3'-Tetrakis(3-hydroxytetradecanoyl)-D-glucosaminyl-1,6-beta-D-glucosamine 1,4'-bisphosphate => 3-Deoxy-D-manno-octulosonyl-lipid IV(A). 2,3,2'3'-Tetrakis(3-hydroxytetradecanoyl)-D-glucosaminyl-1,6-beta-D-glucosamine 1,4'-bisphosphate + CMP-3-deoxy-D-manno-octulosonate <=> 3-Deoxy-D-manno-octulosonyl-lipid IV(A) + CMP (R04658, EC 2.4.99.12). Catalysed by 3-deoxy-D-manno-octulosonic-acid transferase: CHL67_03150.
8) 3-Deoxy-D-manno-octulosonyl-lipid IV(A) => KDO2-lipid IVA. 3-Deoxy-D-manno-octulosonyl-lipid IV(A) + CMP-3-deoxy-D-manno-octulosonate <=> KDO2-lipid IVA + CMP (R05074, EC 2.4.99.13). Catalysed by 3-deoxy-D-manno-octulosonic-acid transferase: CHL67_03150.
9) KDO2-lipid IVA => Lauroyl-KDO2-lipid IV(A). Dodecanoyl-[acyl-carrier protein] + KDO2-lipid IVA <=> Lauroyl-KDO2-lipid IV(A) + Acyl-carrier protein (R05146, EC 2.3.1.241). Catalysed by Kdo2-lipid IVA lauroyltransferase/acyltransferase: CHL67_01815.
10) Lauroyl-KDO2-lipid IV(A) => KDO2-lipid A. Reaction R05075. No gene is listed for this step.

Further reactions:
Lipid IVB => Deacyl-lipid IVB. Lipid IVB + H2O <=> Deacyl-lipid IVB + (R)-3-Hydroxymyristic acid (R12198, EC 3.1.1.-). Catalysed by lipid A 3-O-deacylase: CHL67_11455.
2,3,2'3'-Tetrakis(3-hydroxytetradecanoyl)-D-glucosaminyl-1,6-beta-D-glucosamine 1,4'-bisphosphate => Deacyl-lipid IVA. 2,3,2'3'-Tetrakis(3-hydroxytetradecanoyl)-D-glucosaminyl-1,6-beta-D-glucosamine 1,4'-bisphosphate + H2O <=> Deacyl-lipid IVA + (R)-3-Hydroxymyristic acid (R12199, EC 3.1.1.-). Catalysed by lipid A 3-O-deacylase: CHL67_11455.
D-Arabinose 5-phosphate => 3-Deoxy-D-manno-octulosonate 8-phosphate. 3-Deoxy-D-manno-octulosonate 8-phosphate + Orthophosphate <=> Phosphoenolpyruvate + D-Arabinose 5-phosphate + H2O (R03254, EC 2.5.1.55). Catalysed by 2-dehydro-3-deoxyphosphooctonate aldolase (KDO 8-P synthase): CHL67_11300.
3-Deoxy-D-manno-octulosonate 8-phosphate => 3-Deoxy-D-manno-octulosonate. 3-Deoxy-D-manno-octulosonate 8-phosphate + H2O <=> 3-Deoxy-D-manno-octulosonate + Orthophosphate (R03350, EC 3.1.3.45). Catalysed by 3-deoxy-D-manno-octulosonate 8-phosphate phosphatase (KDO 8-P phosphatase): CHL67_06685, CHL67_11295.
3-Deoxy-D-manno-octulosonate => CMP-3-deoxy-D-manno-octulosonate. CTP + 3-Deoxy-D-manno-octulosonate <=> Diphosphate + CMP-3-deoxy-D-manno-octulosonate (R03351, EC 2.7.7.38). Catalysed by 3-deoxy-manno-octulosonate cytidylyltransferase (CMP-KDO synthetase): kdsB (CHL67_09925).
Sedoheptulose 7-phosphate <=> D-glycero-beta-D-manno-Heptose 7-phosphate (R05645, EC 5.3.1.28). Catalysed by D-sedoheptulose 7-phosphate isomerase: CHL67_01290.
D-glycero-beta-D-manno-Heptose 7-phosphate => D-glycero-beta-D-manno-Heptose 1,7-bisphosphate. ATP + D-glycero-beta-D-manno-Heptose 7-phosphate <=> ADP + D-glycero-beta-D-manno-Heptose 1,7-bisphosphate (R05646, EC 2.7.1.167). Catalysed by D-glycero-beta-D-manno-heptose-7-phosphate kinase: rfaE1 (CHL67_06315).
D-glycero-beta-D-manno-Heptose 1,7-bisphosphate => D-glycero-beta-D-manno-Heptose 1-phosphate. D-glycero-beta-D-manno-Heptose 1,7-bisphosphate + H2O <=> D-glycero-beta-D-manno-Heptose 1-phosphate + Orthophosphate (R05647, EC 3.1.3.82). Catalysed by D-glycero-D-manno-heptose 1,7-bisphosphate phosphatase: CHL67_10630.
D-glycero-beta-D-manno-Heptose 1-phosphate => ADP-D-glycero-beta-D-manno-heptose. ATP + D-glycero-beta-D-manno-Heptose 1-phosphate <=> Diphosphate + ADP-D-glycero-beta-D-manno-heptose (R05644, EC 2.7.7.70). Catalysed by D-glycero-beta-D-manno-heptose 1-phosphate adenylyltransferase: rfaE2 (CHL67_01810).
ADP-D-glycero-beta-D-manno-heptose <=> ADP-L-glycero-beta-D-manno-heptose (R05176, EC 5.1.3.20). Catalysed by ADP-L-glycero-D-manno-heptose 6-epimerase: rfaD (CHL67_04520).
Sedoheptulose 7-phosphate <=> D-glycero-alpha-D-manno-Heptose 7-phosphate (R09769, EC 5.3.1.28). Catalysed by D-sedoheptulose 7-phosphate isomerase: CHL67_01290.
D-glycero-alpha-D-manno-Heptose 1,7-bisphosphate => D-glycero-alpha-D-manno-Heptose 1-phosphate. D-glycero-alpha-D-manno-Heptose 1,7-bisphosphate + H2O <=> D-glycero-alpha-D-manno-Heptose 1-phosphate + Orthophosphate (R09771, EC 3.1.3.83). Catalysed by D-glycero-D-manno-heptose 1,7-bisphosphate phosphatase: CHL67_10630.
Octadecanoyl-[acyl-carrier protein] + H. pylori KDO2-lipid IVA <=> Stearoyl-KDO2-lipid IVA + Acyl-carrier protein (R12193, EC 2.3.1.-). Catalysed by Kdo2-lipid IVA lauroyltransferase/acyltransferase: CHL67_01815.
D-Arabinose 5-phosphate <=> D-Ribulose 5-phosphate (R01530, EC 5.3.1.13). Catalysed by arabinose-5-phosphate isomerase: CHL67_01630, CHL67_02250.
3-Deoxy-D-manno-octulosonyl-lipid IV(A) + CMP-3-deoxy-D-manno-octulosonate <=> Di[3-deoxy-D-manno-octulosonyl]-lipid IV(A) + CMP (R06285, EC 2.4.99.13). Catalysed by 3-deoxy-D-manno-octulosonic-acid transferase: CHL67_03150.
